Pathway: Pinene, camphor and geraniol degradation - Persicimonas caeni
KEGG pathway pcay00907
Organism: Persicimonas caeni (Prokaryotes > Bacteria > Deltaproteobacteria > Persicimonas)
The steps and any description are KEGG's general ones. This genome's genes are matched to them by orthology.
Class: Metabolism > Metabolism of terpenoids and polyketides

Reactions
* 3-Hydroxy-3-(4-methylpent-3-en-1-yl)glutaryl-CoA => 7-Methyl-3-oxo-6-octenoyl-CoA. 3-Hydroxy-3-(4-methylpent-3-en-1-yl)glutaryl-CoA <=> 7-Methyl-3-oxo-6-octenoyl-CoA + Acetate (R08090, EC 4.1.3.4). Catalysed by hydroxymethylglutaryl-CoA lyase: FRD00_08370.
* 7-Methyl-3-oxo-6-octenoyl-CoA => 5-Methylhex-4-enoyl-CoA. 7-Methyl-3-oxo-6-octenoyl-CoA + CoA <=> 5-Methylhex-4-enoyl-CoA + Acetyl-CoA (R08091, EC 2.3.1.16). Catalysed by acetyl-CoA acyltransferase: FRD00_04305, FRD00_05585, FRD00_08315, FRD00_09625.
* (2E)-5-Methylhexa-2,4-dienoyl-CoA => 3-Hydroxy-5-methylhex-4-enoyl-CoA. (2E)-5-Methylhexa-2,4-dienoyl-CoA + H2O <=> 3-Hydroxy-5-methylhex-4-enoyl-CoA (R08093, EC 4.2.1.17). Catalysed by 3-hydroxyacyl-CoA dehydrogenase / enoyl-CoA hydratase / 3-hydroxybutyryl-CoA epimerase: FRD00_08285, fadJ (FRD00_08320).
* 3-Hydroxy-5-methylhex-4-enoyl-CoA => 5-Methyl-3-oxo-4-hexenoyl-CoA. 3-Hydroxy-5-methylhex-4-enoyl-CoA + NAD+ <=> 5-Methyl-3-oxo-4-hexenoyl-CoA + NADH + H+ (R08094, EC 1.1.1.35). Catalysed by 3-hydroxyacyl-CoA dehydrogenase / enoyl-CoA hydratase / 3-hydroxybutyryl-CoA epimerase: FRD00_08285, fadJ.
* 5-Methyl-3-oxo-4-hexenoyl-CoA => 3-Methylcrotonyl-CoA. 5-Methyl-3-oxo-4-hexenoyl-CoA + CoA <=> 3-Methylcrotonyl-CoA + Acetyl-CoA (R08095, EC 2.3.1.16). Catalysed by acetyl-CoA acyltransferase: FRD00_04305, FRD00_05585, FRD00_08315, FRD00_09625.
* cis-2-Methyl-5-isopropylhexa-2,5-dienoyl-CoA => 3-Hydroxy-2,6-dimethyl-5-methylene-heptanoyl-CoA. cis-2-Methyl-5-isopropylhexa-2,5-dienoyl-CoA + H2O <=> 3-Hydroxy-2,6-dimethyl-5-methylene-heptanoyl-CoA (R06411, EC 4.2.1.17). Catalysed by 3-hydroxyacyl-CoA dehydrogenase / enoyl-CoA hydratase / 3-hydroxybutyryl-CoA epimerase: FRD00_08285, fadJ.
* trans-2-Methyl-5-isopropylhexa-2,5-dienoyl-CoA => 3-Hydroxy-2,6-dimethyl-5-methylene-heptanoyl-CoA. trans-2-Methyl-5-isopropylhexa-2,5-dienoyl-CoA + H2O <=> 3-Hydroxy-2,6-dimethyl-5-methylene-heptanoyl-CoA (R06412, EC 4.2.1.17). Catalysed by 3-hydroxyacyl-CoA dehydrogenase / enoyl-CoA hydratase / 3-hydroxybutyryl-CoA epimerase: FRD00_08285, fadJ.
* Links (R)-(+)-Citronellal and Citronellate. (R)-(+)-Citronellal + NAD+ + H2O <=> Citronellate + NADH + H+ (R08087, EC 1.2.1.-). Catalysed by citronellol/citronellal dehydrogenase: FRD00_12520; citronellol/citronellal dehydrogenase: FRD00_10230.
* Citronellyl-CoA => Geranoyl-CoA. Citronellyl-CoA + Acceptor <=> Geranoyl-CoA + Reduced acceptor (R08089, EC 1.3.99.-). Catalysed by citronellyl-CoA dehydrogenase: FRD00_24265.
* Links (S)-(-)-Citronellal and Citronellate. (S)-(-)-Citronellal + NAD+ + H2O <=> Citronellate + NADH + H+ (R08096, EC 1.2.1.-). Catalysed by citronellol/citronellal dehydrogenase: FRD00_12520; citronellol/citronellal dehydrogenase: FRD00_10230.
* Links beta-Citronellol and (R)-(+)-Citronellal. beta-Citronellol + NAD+ <=> (R)-(+)-Citronellal + NADH + H+ (R10125, EC 1.1.1.-). Catalysed by citronellol/citronellal dehydrogenase: FRD00_12520; citronellol/citronellal dehydrogenase: FRD00_10230.
* Links (-)-Citronellol and (S)-(-)-Citronellal. (-)-Citronellol + NAD+ <=> (S)-(-)-Citronellal + NADH + H+ (R10126, EC 1.1.1.-). Catalysed by citronellol/citronellal dehydrogenase: FRD00_12520; citronellol/citronellal dehydrogenase: FRD00_10230.
